One subsystem of EMBL GEMs Caldanaerovirga acetigignens DSM 18802, a genome-scale metabolic model of Caldanaerovirga acetigignens DSM 18802: 5 reactions and 5 genes.
The model file names no subsystems; reactions are grouped by the subsystem or pathway that their identifiers have in BiGG, VMH, KEGG or MetaCyc, so a group may be only a fragment of its pathway.

1. Malic enzyme (NAD), EC 1.1.1.39
   L-Malate + NAD+ → CO2 + NADH + Pyruvate  (cytosol)
   Genes: WP_073255271.1

2. Malic enzyme (NADP), EC 1.1.1.40
   L-Malate + NADP+ → CO2 + NADPH + Pyruvate  (cytosol)
   Genes: WP_073255271.1

3. Inorganic diphosphatase, EC 3.6.1.1
   H2O + Diphosphate → H+ + 2 Phosphate  (cytosol)
   Genes: WP_073252962.1 or WP_073254171.1 or WP_073257778.1

4. Inorganic triphosphatase, EC 3.6.1.25
   H2O + Inorganic triphosphate → H+ + Phosphate + Diphosphate  (cytosol)
   Genes: WP_073254171.1 or WP_073257778.1

5. Phosphoenolpyruvate carboxykinase, EC 4.1.1.49
   ATP + Oxaloacetate → ADP + CO2 + Phosphoenolpyruvate  (cytosol)
   Genes: WP_073254152.1

Subsystem: Anaplerotic Reactions